Pathway: One carbon pool by folate - Brucella sp. 2002734562
KEGG pathway bru00670
Organism: Brucella sp. 2002734562 (Prokaryotes > Bacteria > Alphaproteobacteria > Brucella)
Genes are placed on KEGG's reference pathway by orthology. The organism may not use every step.
Class: Metabolism > Metabolism of cofactors and vitamins

Betaine biosynthesis, choline => betaine (module M00555, complete in this genome)
Step 1: Choline => Betaine aldehyde. Choline + Acceptor <=> Betaine aldehyde + Reduced acceptor (R01025, EC 1.1.99.1). Catalysed by choline dehydrogenase: BFS01_02725.
Step 2: Betaine aldehyde => Betaine. Betaine aldehyde + NAD+ + H2O <=> Betaine + NADH + 2 H+ (R02565, EC 1.2.1.8). Catalysed by betaine-aldehyde dehydrogenase: BFS01_02720. Alternatively: Betaine aldehyde + NADP+ + H2O <=> Betaine + NADPH + 2 H+ (R02566, EC 1.2.1.8). Catalysed by betaine-aldehyde dehydrogenase: BFS01_02720.

C1-unit interconversion, prokaryotes (module M00140, partly present)
Step 1: Tetrahydrofolate <=> 5,10-Methylenetetrahydrofolate. 5,10-Methylenetetrahydrofolate + Glycine + H2O <=> Tetrahydrofolate + L-Serine (R00945, EC 2.1.2.1). Catalysed by glycine hydroxymethyltransferase: glyA (BFS01_03725).
Step 2: 5,10-Methylenetetrahydrofolate <=> 5,10-Methenyltetrahydrofolate. 5,10-Methylenetetrahydrofolate + NADP+ <=> 5,10-Methenyltetrahydrofolate + NADPH (R01220, EC 1.5.1.5). Catalysed by methylenetetrahydrofolate dehydrogenase (NADP+) / methenyltetrahydrofolate cyclohydrolase: BFS01_12580.
Step 3: 5,10-Methenyltetrahydrofolate <=> 10-Formyltetrahydrofolate. 5,10-Methenyltetrahydrofolate + H2O <=> 10-Formyltetrahydrofolate + H+ (R01655, EC 3.5.4.9). Catalysed by methylenetetrahydrofolate dehydrogenase (NADP+) / methenyltetrahydrofolate cyclohydrolase: BFS01_12580.
Step 4: 10-Formyltetrahydrofolate <=> Tetrahydrofolate. Reaction R00943. No gene is listed for this step.

Methionine degradation (module M00035, partly present)
Step 1: L-Methionine => S-Adenosyl-L-methionine. Orthophosphate + Diphosphate + S-Adenosyl-L-methionine <=> ATP + L-Methionine + H2O (R00177, EC 2.5.1.6). Catalysed by S-adenosylmethionine synthetase: BFS01_10285.
Step 2: S-Adenosyl-L-methionine => S-Adenosyl-L-homocysteine. Reaction R04858. No gene is listed for this step.
Step 3: S-Adenosyl-L-homocysteine => L-Homocysteine. S-Adenosyl-L-homocysteine + H2O <=> Adenosine + L-Homocysteine (R00192, EC 3.13.2.1). Catalysed by adenosylhomocysteinase: BFS01_09990.
Step 4: L-Serine + L-Homocysteine => L-Cystathionine. Reaction R01290. No gene is listed for this step.

Further reactions
- 5-Methyltetrahydrofolate <=> Tetrahydrofolate. 5-Methyltetrahydrofolate + L-Homocysteine <=> Tetrahydrofolate + L-Methionine (R00946, EC 2.1.1.13). Catalysed by 5-methyltetrahydrofolate--homocysteine methyltransferase: BFS01_00875.
- Tetrahydrofolate <=> 5,10-Methylenetetrahydrofolate. [Protein]-S8-aminomethyldihydrolipoyllysine + Tetrahydrofolate <=> Dihydrolipoylprotein + 5,10-Methylenetetrahydrofolate + Ammonia (R04125, EC 2.1.2.10). Catalysed by glycine cleavage system T protein (aminomethyltransferase): BFS01_12825.
- 5,10-Methylenetetrahydrofolate <=> Dihydrofolate. dUMP + 5,10-Methylenetetrahydrofolate <=> Dihydrofolate + dTMP (R02101, EC 2.1.1.45). Catalysed by thymidylate synthase: BFS01_06740.
- Dihydrofolate <=> Tetrahydrofolate. Tetrahydrofolate + NAD+ <=> Dihydrofolate + NADH + H+ (R00936, EC 1.5.1.3). Catalysed by dihydrofolate reductase: BFS01_06735.
- Dihydrofolate <=> Tetrahydrofolate. Tetrahydrofolate + NADP+ <=> Dihydrofolate + NADPH + H+ (R00939, EC 1.5.1.3). Catalysed by dihydrofolate reductase: BFS01_06735.
- 5,10-Methylenetetrahydrofolate => 5-Methyltetrahydrofolate. 5-Methyltetrahydrofolate + NAD+ <=> 5,10-Methylenetetrahydrofolate + NADH + H+ (R07168, EC 1.5.1.54). Catalysed by methylenetetrahydrofolate reductase (NADH): BFS01_06985.
- 5,10-Methenyltetrahydrofolate => Folinic acid. Folinic acid <=> 5,10-Methenyltetrahydrofolate + H2O (R02300, EC 2.1.2.10). Catalysed by glycine cleavage system T protein (aminomethyltransferase): BFS01_12825.
- Folinic acid => 5,10-Methenyltetrahydrofolate. ATP + Folinic acid + H+ <=> ADP + Orthophosphate + 5,10-Methenyltetrahydrofolate (R02301, EC 6.3.3.2). Catalysed by 5-formyltetrahydrofolate cyclo-ligase: BFS01_08270.
- 5,10-Methenyltetrahydrofolate => Tetrahydrofolate. 5'-Phosphoribosylglycinamide + 5,10-Methenyltetrahydrofolate + H2O <=> 5'-Phosphoribosyl-N-formylglycinamide + Tetrahydrofolate (R04326, EC 2.1.2.2). Catalysed by phosphoribosylglycinamide formyltransferase 1: BFS01_03465.
- 10-Formyltetrahydrofolate => Tetrahydrofolate. 10-Formyltetrahydrofolate + H2O <=> Formate + Tetrahydrofolate (R00944, EC 3.5.1.10). Catalysed by formyltetrahydrofolate deformylase: BFS01_11965.
- 10-Formyltetrahydrofolate <=> Tetrahydrofolate. 10-Formyltetrahydrofolate + 5'-Phosphoribosylglycinamide <=> Tetrahydrofolate + 5'-Phosphoribosyl-N-formylglycinamide (R04325, EC 2.1.2.2). Catalysed by phosphoribosylglycinamide formyltransferase 1: BFS01_03465.
- 10-Formyltetrahydrofolate <=> Tetrahydrofolate. 10-Formyltetrahydrofolate + 1-(5'-Phosphoribosyl)-5-amino-4-imidazolecarboxamide <=> Tetrahydrofolate + 1-(5'-Phosphoribosyl)-5-formamido-4-imidazolecarboxamide (R04560, EC 2.1.2.3). Catalysed by phosphoribosylaminoimidazolecarboxamide formyltransferase / IMP cyclohydrolase: BFS01_08665.
- Folate => Tetrahydrofolate. Tetrahydrofolate + 2 NAD+ <=> Folate + 2 NADH + 2 H+ (R00937, EC 1.5.1.3). Catalysed by dihydrofolate reductase: BFS01_06735.
- Folate => Tetrahydrofolate. Tetrahydrofolate + 2 NADP+ <=> Folate + 2 NADPH + 2 H+ (R00940, EC 1.5.1.3). Catalysed by dihydrofolate reductase: BFS01_06735.
- Folate <=> Dihydrofolate. Dihydrofolate + NAD+ <=> Folate + NADH + H+ (R02235, EC 1.5.1.3). Catalysed by dihydrofolate reductase: BFS01_06735.
- Folate <=> Dihydrofolate. Dihydrofolate + NADP+ <=> Folate + NADPH + H+ (R02236, EC 1.5.1.3). Catalysed by dihydrofolate reductase: BFS01_06735.

Other genes on the map
- BFS01_12835: glycine dehydrogenase (aminomethyl-transferring) [K00281; EC 1.4.4.2]
- BFS01_05475: dihydrolipoyl dehydrogenase [K00382; EC 1.8.1.4]
- BFS01_09150: dihydrolipoyl dehydrogenase [K00382; EC 1.8.1.4]
- BFS01_13760: dihydrolipoyl dehydrogenase [K00382; EC 1.8.1.4]
- BFS01_12830: glycine cleavage system protein H [K02437]

Modules complete in this genome
- Tetrahydrofolate biosynthesis, GTP => THF (M00126)
- Betaine biosynthesis, choline => betaine (M00555)
- Glycine cleavage system (M00621)
